# O-Antigen repeat unit biosynthesis - Streptomyces violaceus
KEGG pathway sjn00542
Organism: Streptomyces violaceus (Prokaryotes > Bacteria > Actinomycetota > Streptomyces)
The steps and any description are KEGG's general ones. This genome's genes are matched to them by orthology.
Class: Metabolism > Glycan biosynthesis and metabolism

[Genes]
* RI060_12840: MraY family glycosyltransferase [K02851; EC 2.7.8.33, 2.7.8.35]
* RI060_19310: MraY family glycosyltransferase [K02851; EC 2.7.8.33, 2.7.8.35]
